Protein homeostasis > ubiquitin-proteasome system > membrane-associated protein degradation > ER-associated protein degradation (ERAD) > delivery to proteasome > ubiquitin shuttling factor (DSK2)
Acer truncatum, MapMan bin assignment (PLAZA 5.0)

Identifier: 19.2.4.2.4.3
Parent bin: Protein homeostasis > ubiquitin-proteasome system > membrane-associated protein degradation > ER-associated protein degradation (ERAD) > delivery to proteasome

Genes assigned to this bin (3):
- Atru.chr3.963
- Atru.chr3.975
- Atru.chr5.3550
